D-ribose degradation in Helicocarpus griseus UAMH5409

Class: Carbohydrate metabolism. Proteins placed by automatic annotation (unreviewed entries).

Sub-pathway: D-ribose 5-phosphate from beta-D-ribopyranose
Step 2 of 2: ribokinase (EC 2.7.1.15). Genes: AJ79_07940 (A0A2B7WXS5)
  D-ribose + ATP = D-ribose 5-phosphate + ADP + H(+) [RHEA:13697]
